Isoprenoid biosynthesis in Candidatus Bathyarchaeota archaeon

Genome GCA_020344435.1 (Other_Archaea); 5 of 18 orthologous groups present.

- PksG, 3-hydroxy-3-methylglutaryl CoA synthase (COG3425; EC 2.3.3.10): JSW53_02730 (UCC33935.1, 436 aa)
  acetoacetyl-CoA + acetyl-CoA + H2O = (3S)-3-hydroxy-3-methylglutaryl-CoA + CoA + H(+)
- HMG1, Hydroxymethylglutaryl-CoA reductase (COG1257; EC 1.1.1.34): JSW53_02120 (UCC33822.1, 425 aa)
  (R)-mevalonate + 2 NADP(+) + CoA = (3S)-3-hydroxy-3-methylglutaryl-CoA + 2 NADPH + 2 H(+)
- ERG12, Mevalonate kinase (COG1577; EC 2.7.1.36): JSW53_00015 (UCC33438.1, 328 aa)
  (R)-mevalonate + ATP = (R)-5-phosphomevalonate + ADP + H(+)
- LldD, Isopentenyl-diphosphate delta-isomerase (COG1304; EC 5.3.3.2): JSW53_05050 (UCC34103.1, 364 aa)
  isopentenyl diphosphate = dimethylallyl diphosphate
- IspA, Geranylgeranyl pyrophosphate synthase (COG0142; EC 2.5.1.10): JSW53_05020 (UCC33144.1, 347 aa), JSW53_05055 (UCC33150.1, 359 aa)
  isopentenyl diphosphate + (2E)-geranyl diphosphate = (2E,6E)-farnesyl diphosphate + diphosphate
Not found in this genome: GlpA (COG0578), GpsA (COG0240), DAK1 (COG2376), GldA (COG0371), ERG8 (COG3890), MVD1 (COG3407), Idi (COG1443), Dxr (COG0743), IspD (COG1211), IspE (COG1947), IspF (COG0245), IspG (COG0821), IspH (COG0761)
